tRNA modification in Alkalilimnicola ehrlichii MLHE-1

Genome GCF_000014785.1 (Gammaproteobacteria); 40 of 67 orthologous groups present.

- DusA, tRNA-dihydrouridine synthase (COG0042; EC 1.3.1.91): MLG_RS07145 (WP_049753539.1, 329 aa), MLG_RS08070 (WP_011629321.1, 343 aa)
- MiaA, tRNA A37 N6-isopentenylltransferase MiaA (COG0324; EC 2.5.1.75): MLG_RS02930 (WP_011628321.1, 317 aa)
- MiaB, tRNA A37 methylthiotransferase MiaB (COG0621; EC 2.8.4.3): MLG_RS01980 (WP_041717873.1, 448 aa), MLG_RS07650 (WP_011629243.1, 443 aa)
- TsaB, tRNA A37 threonylcarbamoyladenosine modification protein TsaB (COG1214): MLG_RS06085 (WP_011628937.1, 229 aa)
- TsaC, tRNA A37 threonylcarbamoyladenosine synthetase subunit TsaC/SUA5/YrdC (COG0009; EC 2.7.7.87): MLG_RS03705 (WP_011628468.1, 207 aa), MLG_RS13310 (WP_011630366.1, 190 aa)
- TsaD, tRNA A37 threonylcarbamoyltransferase TsaD (COG0533; EC 2.3.1.234): MLG_RS12745 (WP_011630253.1, 339 aa)
- TsaE, tRNA A37 threonylcarbamoyladenosine biosynthesis protein TsaE (COG0802): MLG_RS02915 (WP_011628318.1, 167 aa)
- TcdA, tRNA A37 threonylcarbamoyladenosine dehydratase (COG1179): MLG_RS00745 (WP_011627902.1, 300 aa)
- Bud32, tRNA A37 threonylcarbamoyltransferase component Bud32 (COG3642): MLG_RS14135 (WP_011630528.1, 281 aa), MLG_RS14180 (WP_232209266.1, 240 aa), MLG_RS15295 (WP_011630529.1, 266 aa)
- TrmB, tRNA G46 N7-methylase TrmB (COG0220; EC 2.1.1.33): MLG_RS00175 (WP_011627788.1, 237 aa)
- TrmD, tRNA G37 N-methylase TrmD (COG0336; EC 2.1.1.228): MLG_RS04570 (WP_049753516.1, 260 aa)
- MnmA, tRNA U34 2-thiouridine synthase MnmA/TrmU, contains the PP-loop ATPase domain (COG0482; EC 2.8.1.13): MLG_RS07405 (WP_011629195.1, 366 aa)
- MnmE, tRNA U34 5-carboxymethylaminomethyl modifying GTPase MnmE/TrmE (COG0486): MLG_RS14565 (WP_011630614.1, 444 aa)
- MnmG, tRNA U34 5-carboxymethylaminomethyl modifying enzyme MnmG/GidA (COG0445): MLG_RS14560 (WP_011630613.1, 629 aa)
- PcnB, tRNA nucleotidyltransferase/poly(A) polymerase (COG0617; EC 2.7.7.72): MLG_RS00160 (WP_011627785.1, 413 aa), MLG_RS02880 (WP_049753508.1, 453 aa)
- QueA, S-adenosylmethionine:tRNA-ribosyltransferase-isomerase (queuine synthetase) (COG0809; EC 2.4.99.17): MLG_RS06195 (WP_011628958.1, 345 aa)
- QueC, 7-cyano-7-deazaguanine synthase (queuosine biosynthesis) (COG0603; EC 6.3.4.20): MLG_RS13640 (WP_011630430.1, 238 aa)
- QueD, 6-pyruvoyl-tetrahydropterin synthase (COG0720; EC 4.1.2.50): MLG_RS04295 (WP_011628580.1, 175 aa)
- QueE, 7-carboxy-7-deazaguanine synthase NrdG/QueE (COG0602; EC:4.3.99.3): MLG_RS00095 (WP_011627772.1, 209 aa)
- QueFC, NADPH-dependent 7-cyano-7-deazaguanine reductase QueF, C-terminal domain (COG0780; EC 1.7.1.13): MLG_RS03500 (WP_011628427.1, 129 aa)
- QueG, Epoxyqueuosine reductase QueG (queuosine biosynthesis) (COG1600; EC 1.17.99.6): MLG_RS02905 (WP_041717882.1, 358 aa)
- SpoU, tRNA G18 (ribose-2'-O)-methylase SpoU (COG0566; EC 2.1.1.34): MLG_RS02740 (WP_011628285.1, 220 aa), MLG_RS02980 (WP_011628330.1, 246 aa)
- TadA, tRNA(Arg) A34 adenosine deaminase TadA (COG0590; EC 3.5.4.33): MLG_RS05215 (WP_049753651.1, 146 aa)
- RluF, tRNA(Tyr)-35 pseudouridylate synthase RluF (COG1187): MLG_RS05575 (WP_041718336.1, 283 aa)
- Tgt, Queuine/archaeosine tRNA-ribosyltransferase (COG0343; EC 2.4.2.29): MLG_RS06200 (WP_041718368.1, 375 aa)
- TilS, tRNA(Ile)-lysidine synthase TilS/MesJ or tRNA-C32 2-thiocytidine synthase TtcA (COG0037; EC 6.3.4.19;EC 2.8.1.-): MLG_RS04850 (WP_156774634.1, 292 aa), MLG_RS09365 (WP_011629580.1, 445 aa)
- TmcA, tRNA(Met) C34 N-acetyltransferase TmcA (COG1444; EC 2.3.1.193): MLG_RS05245 (WP_011628770.1, 722 aa)
- Trm4, tRNA-C34 or C48 C5-methylase Trm4/Trm9 (COG0144; EC:2.1.1.229;EC 2.1.1.-): MLG_RS03195 (WP_011628369.1, 474 aa), MLG_RS13275 (WP_049753600.1, 427 aa)
- Trm7, tRNA-C32/G34 (ribose-2'-O)-methylase Trm7 (COG0293; EC 2.1.1.205): MLG_RS10045 (WP_011629712.1, 209 aa)
- TrmA, tRNA/tmRNA/rRNA uracil-C5-methylase, TrmA/RlmC/RlmD family (COG2265; EC 2.1.1.35;EC 2.1.1.189;EC 2.1.1.190): MLG_RS06910 (WP_011629098.1, 445 aa)
- TrmJ, tRNA-C32,U32 (ribose-2'-O)-methylase TrmJ or a related methyltransferase (COG0565; EC 2.1.1.200): MLG_RS06350 (WP_049753532.1, 252 aa)
- CmoM, tRNA-U34 5-carboxymethoxyuridine methylase CmoM (COG2227; EC:2.1.1.-): MLG_RS01935 (WP_041718192.1, 212 aa), MLG_RS02110 (WP_156774621.1, 218 aa), MLG_RS03415 (WP_011628411.1, 200 aa), MLG_RS04690 (WP_011628659.1, 247 aa), MLG_RS07180 (WP_011629150.1, 195 aa)
- TapT, tRNA-U47 aminocarboxypropyltransferase TapT (COG1187; EC:2.5.1.25): MLG_RS05575 (WP_041718336.1, 283 aa)
- TrmL, tRNA(Leu) C34 or U34 (ribose-2'-O)-methylase TrmL, contains SPOUT domain (COG0219; EC 2.1.1.207): MLG_RS13000 (WP_011630306.1, 153 aa)
- TrmO, tRNA (Thr-GGU) A37 N6-methylase (COG1720; EC 2.1.1.-): MLG_RS10480 (WP_011629801.1, 241 aa)
- TrmR, tRNA 5-hydroxyU34 O-methylase TrmR/YrrM (COG4122; EC 2.1.1.-): MLG_RS04960 (WP_011628714.1, 222 aa), MLG_RS11925 (WP_011630093.1, 247 aa)
- Trm14, tRNA-G6 N2-methylase Trm14 (COG0116; EC 2.1.1.256): MLG_RS09920 (WP_011629688.1, 712 aa)
- TruA, tRNA-U38,U39,U40 pseudouridine synthase TruA (COG0101; EC 5.4.99.12): MLG_RS06295 (WP_011628978.1, 261 aa)
- TruB, tRNA-U55 pseudouridine synthase TruB (COG0130; EC 5.4.99.25): MLG_RS09890 (WP_011629682.1, 308 aa)
- TruD, tRNA(Glu) U13 pseudouridine synthase TruD (COG0585; EC 5.4.99.27): MLG_RS09330 (WP_011629573.1, 343 aa)
Not found in this genome: MiaE (COG4445), Pcc1 (COG2892), Trm11 (COG1041), MnmC (COG4121), CCA1 (COG1746), Cgi121 (COG1617), Gcd14 (COG2519), Pus10 (COG1258), SEN2 (COG1676), SelU (COG2603), Tan1 (COG1818), Thg1 (COG4021), TiaS (COG1571), TmcAL (COG1323), Trl1 (COG5324), Trm5 (COG2520), TrmFO (COG1206), Dcm (COG0270), CmoB (COG0500), TrmK (COG2384), TrmN6 (COG4123), TrmY (COG1901), Trm1 (COG1867), Trm10 (COG2419), Tyw1 (COG0731), Tyw3 (COG1590),  (COG2117)
